Transport, extracellular in Butyricicoccus pullicaecorum 1 2
Subsystem of AGORA2 Butyricicoccus pullicaecorum 1 2, a genome-scale metabolic model of Butyricicoccus pullicaecorum 1 2, version 2.01. It holds 142 reactions and 122 genes.

1. 2-Demethylmenaquinone 8 uptake via ABC transporter (2DMMQ8abc)
   2-Demethylmenaquinone 8 [extracellular space] + ATP [cytosol] + H2O [cytosol] -> 2-Demethylmenaquinone 8 [cytosol] + ADP [cytosol] + H+ [cytosol] + phosphate [cytosol]

2. 3-Methyl-2-oxopentanoate transport via proton symport reversible (3MOPt2r)
   3-methyl-2-oxopentanoate [extracellular space] + H+ [extracellular space] <-> 3-methyl-2-oxopentanoate [cytosol] + H+ [cytosol]

3. Acetaldehyde Reversible Transport (ACALDt)
   Acetaldehyde [extracellular space] <-> Acetaldehyde [cytosol]

4. N-Acetyl-D-glucosamine transport via PEP:Pyr PTS (ACGApts), EC 2.7.1.69
   N-acetyl-D-glucosamine [extracellular space] + Phosphoenolpyruvate [cytosol] -> N-acetyl-D-glucosamine 6-phosphate(2-) [cytosol] + Pyruvate [cytosol]
   Genes: (g.31101.CDS.2087 or g.31101.CDS.1948) and g.31101.CDS.572 and (g.31101.CDS.1750 or g.31101.CDS.777) and (g.31101.CDS.777 or g.31101.CDS.1750)

5. acetate transporter (ACtr)
   Acetate [extracellular space] <-> Acetate [cytosol]

6. Adenosylcobalamin transport via ABC system (ADOCBLabc)
   Adenosylcobalamin [extracellular space] + ATP [cytosol] + H2O [cytosol] -> Adenosylcobalamin [cytosol] + ADP [cytosol] + H+ [cytosol] + phosphate [cytosol]
   Genes: 1203606.4.1555_55.peg or 1203606.4.1556_56.peg or 1203606.4.1557_54.peg

7. L-alanyl-L-aspartate transport via ABC system (ALAASPabc)
   L-alanyl-L-aspartate [extracellular space] + ATP [cytosol] + H2O [cytosol] -> ADP [cytosol] + L-alanyl-L-aspartate [cytosol] + H+ [cytosol] + phosphate [cytosol]
   Genes: g.31101.CDS.1837 or g.31101.CDS.1027

8. L-alanyl-L-glutamine transport via ABC system (ALAGLNabc)
   L-alanyl-L-glutamine [extracellular space] + ATP [cytosol] + H2O [cytosol] -> ADP [cytosol] + L-alanyl-L-glutamine [cytosol] + H+ [cytosol] + phosphate [cytosol]
   Genes: g.31101.CDS.1837 or g.31101.CDS.1027

9. L-alanyl-L-glutamate transport via ABC system (ALAGLUabc)
   L-alanyl-L-glutamate [extracellular space] + ATP [cytosol] + H2O [cytosol] -> ADP [cytosol] + L-alanyl-L-glutamate [cytosol] + H+ [cytosol] + phosphate [cytosol]
   Genes: g.31101.CDS.1837 or g.31101.CDS.1027

10. L-alanylglycine transport via ABC system (ALAGLYabc)
   L-alanylglycine [extracellular space] + ATP [cytosol] + H2O [cytosol] -> ADP [cytosol] + L-alanylglycine [cytosol] + H+ [cytosol] + phosphate [cytosol]
   Genes: g.31101.CDS.1837 or g.31101.CDS.1027

11. L-alanyl-L-histidine transport via ABC system (ALAHISabc)
   L-alanyl-L-histidine [extracellular space] + ATP [cytosol] + H2O [cytosol] -> ADP [cytosol] + L-alanyl-L-histidine [cytosol] + H+ [cytosol] + phosphate [cytosol]
   Genes: g.31101.CDS.1837 or g.31101.CDS.1027

12. L-alanyl-L-leucine transport via ABC system (ALALEUabc)
   L-alanyl-L-leucine [extracellular space] + ATP [cytosol] + H2O [cytosol] -> ADP [cytosol] + L-alanyl-L-leucine [cytosol] + H+ [cytosol] + phosphate [cytosol]
   Genes: g.31101.CDS.1837 or g.31101.CDS.1027

13. L-alanyl-L-threonine transport via ABC system (ALATHRabc)
   L-alanyl-L-threonine [extracellular space] + ATP [cytosol] + H2O [cytosol] -> ADP [cytosol] + L-alanyl-L-threonine [cytosol] + H+ [cytosol] + phosphate [cytosol]
   Genes: g.31101.CDS.1837 or g.31101.CDS.1027

14. L-Alanine Reversible Transport via Proton Symport (ALAt2r)
   L-alanine [extracellular space] + H+ [extracellular space] <-> L-alanine [cytosol] + H+ [cytosol]

15. Allatoin transport in via proton symport (ALLTNt2r)
   Allantoin [extracellular space] + H+ [extracellular space] <-> Allantoin [cytosol] + H+ [cytosol]
   Genes: g.31101.CDS.1990 or g.31101.CDS.615

16. arbutin transport via PEP:Pyr PTS (ARBTpts)
   Arbutin [extracellular space] + Phosphoenolpyruvate [cytosol] -> Arbutin 6-phosphate [cytosol] + Pyruvate [cytosol]
   Genes: g.31101.CDS.572 and (g.31101.CDS.863 or g.31101.CDS.452 or g.31101.CDS.1025 or g.31101.CDS.2881 or g.31101.CDS.761 or g.31101.CDS.2327) and (g.31101.CDS.1948 or g.31101.CDS.2087) and (g.31101.CDS.2881 or g.31101.CDS.1025 or g.31101.CDS.452 or g.31101.CDS.863 or g.31101.CDS.2327 or g.31101.CDS.761) and (g.31101.CDS.761 or g.31101.CDS.2327 or g.31101.CDS.452 or g.31101.CDS.863 or g.31101.CDS.2881 or g.31101.CDS.1025)

17. L-arabinose transport via ABC system (ARBabc), EC 3.6.3.17
   L-arabinose [extracellular space] + ATP [cytosol] + H2O [cytosol] -> ADP [cytosol] + L-arabinose [cytosol] + H+ [cytosol] + phosphate [cytosol]
   Genes: unknown genes and g.31101.CDS.2489) or (g.31101.CDS.2139 or g.31101.CDS.2012) or g.31101.CDS.1722 or g.31101.CDS.1264 or g.31101.CDS.1391

18. arsenite transport via diffusion (ASO3t)
   arsenite [extracellular space] <-> arsenite [cytosol]
   Genes: g.31101.CDS.1061

19. Arsenate transport via permease (ASO4t)
   arsenate [extracellular space] <-> arsenate [cytosol]
   Genes: g.31101.CDS.1061

20. Biotin transport via ABC system (BTNabc)
   ATP [cytosol] + Biotin [extracellular space] + H2O [cytosol] -> ADP [cytosol] + Biotin [cytosol] + H+ [cytosol] + phosphate [cytosol]
   Genes: 1203606.4.1811_16.peg

21. Butyrate Transport via Proton Symport, Reversible (BUTt2r)
   Butyrate [extracellular space] + H+ [extracellular space] <-> Butyrate [cytosol] + H+ [cytosol]

22. Calcium transport via proton antiport, irreversible (CAt4i)
   calcium(2+) [extracellular space] + H+ [cytosol] -> calcium(2+) [cytosol] + H+ [extracellular space]

23. Cob(1)alamin transport via ABC system (CBL1abc), EC 3.6.3.33
   ATP [cytosol] + Cob(I)alamin [extracellular space] + H2O [cytosol] -> ADP [cytosol] + Cob(I)alamin [cytosol] + H+ [cytosol] + phosphate [cytosol]
   Genes: unknown gene and g.31101.CDS.1477 and unknown gene and g.31101.CDS.1023

24. Cob(II)alamin transport via ABC system (CBL2abc)
   ATP [cytosol] + Cob(II)alamin [extracellular space] + H2O [cytosol] -> ADP [cytosol] + Cob(II)alamin [cytosol] + H+ [cytosol] + phosphate [cytosol]
   Genes: g.31101.CDS.1477 and g.31101.CDS.1023 and unknown gene

25. cadmium transport out via ABC system (CD2abc1), EC 3.6.3.3, 3.6.3.46
   ATP [cytosol] + Cadmium [cytosol] + H2O [cytosol] -> ADP [cytosol] + Cadmium [extracellular space] + H+ [cytosol] + phosphate [cytosol]
   Genes: g.31101.CDS.1931 or g.31101.CDS.2847 or g.31101.CDS.803 or g.31101.CDS.63 or g.31101.CDS.233 or g.31101.CDS.153 or g.31101.CDS.3148

26. Cellobiose transport via ATP transporter (CELLBabc)
   ATP [cytosol] + cellobiose [extracellular space] + H2O [cytosol] -> ADP [cytosol] + cellobiose [cytosol] + H+ [cytosol] + phosphate [cytosol]

27. L-cysteinylglycine transport via ABC system (CGLYabc)
   ATP [cytosol] + L-cysteinylglycine [extracellular space] + H2O [cytosol] -> ADP [cytosol] + L-cysteinylglycine [cytosol] + H+ [cytosol] + phosphate [cytosol]
   Genes: g.31101.CDS.1837 or g.31101.CDS.1027

28. CO2 Transporter via Diffusion (CO2t)
   CO2 [extracellular space] <-> CO2 [cytosol]

29. cobalt transport in/out via permease (no H+) (COBALTt5)
   Co2+ [cytosol] <-> Co2+ [extracellular space]
   Genes: g.31101.CDS.2364

30. chromate transport out via proton antiport (CRO4t3)
   chromate [cytosol] + H+ [extracellular space] <-> chromate [extracellular space] + H+ [cytosol]
   Genes: g.31101.CDS.0

31. cytosine transport in via proton symport (CSNt2)
   cytosine [extracellular space] + H+ [extracellular space] -> cytosine [cytosol] + H+ [cytosol]
   Genes: g.31101.CDS.615 or g.31101.CDS.1990

32. 2-dehydro-3-deoxy-D-gluconate transport via proton symport, reversible (DDGLCNt2r)
   2-Dehydro-3-deoxy-D-gluconate [extracellular space] + H+ [extracellular space] <-> 2-Dehydro-3-deoxy-D-gluconate [cytosol] + H+ [cytosol]
   Genes: g.31101.CDS.2516

33. Deoxyribose transport via ABC system (DRIBabc)
   ATP [cytosol] + 2-deoxy-D-ribose [extracellular space] + H2O [cytosol] -> ADP [cytosol] + 2-deoxy-D-ribose [cytosol] + H+ [cytosol] + phosphate [cytosol]
   Genes: g.31101.CDS.1805 and (g.31101.CDS.850 or g.31101.CDS.1880) and (g.31101.CDS.1369 or g.31101.CDS.1294 or g.31101.CDS.214) and (g.31101.CDS.1487 or g.31101.CDS.2912 or g.31101.CDS.385)

34. Ethanolamine transport in via proton symport (ETHAt2)
   Ethanolamine [extracellular space] + H+ [extracellular space] -> Ethanolamine [cytosol] + H+ [cytosol]
   Genes: g.31101.CDS.3100 or g.31101.CDS.1120

35. ethanol reversible transport via proton symport (ETOHt2r)
   Ethanol [extracellular space] + H+ [extracellular space] <-> Ethanol [cytosol] + H+ [cytosol]

36. iron (II) transport via ABC system (FE2abc)
   ATP [cytosol] + Fe2+ [extracellular space] + H2O [cytosol] -> ADP [cytosol] + Fe2+ [cytosol] + H+ [cytosol] + phosphate [cytosol]
   Genes: g.31101.CDS.1958 or g.31101.CDS.2117 or g.31101.CDS.378

37. iron (III) transport via ABC system (FE3abc), EC 3.6.3.30
   ATP [cytosol] + Fe3+ [extracellular space] + H2O [cytosol] -> ADP [cytosol] + Fe3+ [cytosol] + H+ [cytosol] + phosphate [cytosol]

38. Ferrichrome transport via ABC module (FECRMabc)
   ATP [cytosol] + Ferrichrome [extracellular space] + H2O [cytosol] -> ADP [cytosol] + Ferrichrome [cytosol] + H+ [cytosol] + phosphate [cytosol]
   Genes: unknown gene and g.31101.CDS.1110 and g.31101.CDS.1400

39. formate transport via diffusion (FORt)
   Formate [extracellular space] <-> Formate [cytosol]

40. D-fructose transport via PEP:Pyr PTS (FRUpts)
   D-Fructose [extracellular space] + Phosphoenolpyruvate [cytosol] -> D-Fructose 1-phosphate [cytosol] + Pyruvate [cytosol]
   Genes: unknown gene and g.31101.CDS.572 and (g.31101.CDS.1948 or g.31101.CDS.2087) and unknown genes

41. fumarate reversible transport via symport (FUMt2r)
   Fumarate [extracellular space] + H+ [extracellular space] <-> Fumarate [cytosol] + H+ [cytosol]
   Genes: g.31101.CDS.239 or g.31101.CDS.2314 or g.31101.CDS.655 or g.31101.CDS.2377

42. Galactitol transport via PEP:Pyr PTS (GALTpts)
   galactitol [extracellular space] + Phosphoenolpyruvate [cytosol] -> Galactitol 1-phosphate [cytosol] + Pyruvate [cytosol]
   Genes: (g.31101.CDS.2087 or g.31101.CDS.1948) and unknown gene and g.31101.CDS.572 and unknown genes

43. D-galactose transport via ABC system (GALabc), EC 3.6.3.17
   ATP [cytosol] + D-Galactose [extracellular space] + H2O [cytosol] -> ADP [cytosol] + D-Galactose [cytosol] + H+ [cytosol] + phosphate [cytosol]
   Genes: g.31101.CDS.1610 and (g.31101.CDS.1053 or g.31101.CDS.2848) and g.31101.CDS.1192

44. Galactose Transport (Uniport) (GALt1r)
   D-Galactose [extracellular space] <-> D-Galactose [cytosol]

45. D-glucosamine transport via PEP:Pyr PTS (GAMpts)
   D-Glucosamine [extracellular space] + Phosphoenolpyruvate [cytosol] -> D-Glucosamine 6-phosphate [cytosol] + Pyruvate [cytosol]
   Genes: g.31101.CDS.572 and (g.31101.CDS.2087 or g.31101.CDS.1948)

46. D-glucose transport via ABC system (GLCabc), EC 3.6.3.17
   ATP [cytosol] + D-glucose [extracellular space] + H2O [cytosol] -> ADP [cytosol] + D-glucose [cytosol] + H+ [cytosol] + phosphate [cytosol]
   Genes: (g.31101.CDS.2489 and unknown genes or (g.31101.CDS.2012 or g.31101.CDS.2139)

47. D-glucose transport via PEP:Pyr PTS (GLCpts)
   D-glucose [extracellular space] + Phosphoenolpyruvate [cytosol] -> D-Glucose 6-phosphate [cytosol] + Pyruvate [cytosol]
   Genes: (g.31101.CDS.2872 and g.31101.CDS.2872 and g.31101.CDS.2872) or (g.31101.CDS.572 and g.31101.CDS.2872 and g.31101.CDS.2872 and (g.31101.CDS.2087 or g.31101.CDS.1948) and g.31101.CDS.2872) or (g.31101.CDS.1052 and g.31101.CDS.1052)

48. L-glutamate transport via proton symport, reversible (GLUt2r)
   L-glutamate [extracellular space] + H+ [extracellular space] <-> L-glutamate [cytosol] + H+ [cytosol]
   Genes: g.31101.CDS.3138 or g.31101.CDS.28 or g.31101.CDS.2723

49. Glycyl-L-asparagine transport via ABC system (GLYASNabc)
   ATP [cytosol] + Glycyl-L-asparagine [extracellular space] + H2O [cytosol] -> ADP [cytosol] + Glycyl-L-asparagine [cytosol] + H+ [cytosol] + phosphate [cytosol]
   Genes: g.31101.CDS.1837 or g.31101.CDS.1027

50. Glycyl-L-aspartate transport via ABC system (GLYASPabc)
   ATP [cytosol] + Glycyl-L-aspartate [extracellular space] + H2O [cytosol] -> ADP [cytosol] + Glycyl-L-aspartate [cytosol] + H+ [cytosol] + phosphate [cytosol]
   Genes: g.31101.CDS.1837 or g.31101.CDS.1027

51. sn-Glycerol 3-phosphate transport via ABC system (GLYC3Pabc), EC 3.6.3.20
   ATP [cytosol] + Glycerol 3-phosphate [extracellular space] + H2O [cytosol] -> ADP [cytosol] + Glycerol 3-phosphate [cytosol] + H+ [cytosol] + phosphate [cytosol]
   Genes: g.31101.CDS.2485

52. Gly-Cys ABC transporter (GLYCYSabc)
   ATP [cytosol] + Gly-Cys [extracellular space] + H2O [cytosol] -> ADP [cytosol] + Gly-Cys [cytosol] + H+ [cytosol] + phosphate [cytosol]
   Genes: g.31101.CDS.1837 or g.31101.CDS.1027

53. Glycyl-L-glutamine transport via ABC system (GLYGLNabc)
   ATP [cytosol] + Glycyl-L-glutamine [extracellular space] + H2O [cytosol] -> ADP [cytosol] + Glycyl-L-glutamine [cytosol] + H+ [cytosol] + phosphate [cytosol]
   Genes: g.31101.CDS.1837 or g.31101.CDS.1027

54. Glycyl-L-glutamate transport via ABC system (GLYGLUabc)
   ATP [cytosol] + Glycyl-L-glutamate [extracellular space] + H2O [cytosol] -> ADP [cytosol] + Glycyl-L-glutamate [cytosol] + H+ [cytosol] + phosphate [cytosol]
   Genes: g.31101.CDS.1837 or g.31101.CDS.1027

55. Transport of Glycylleucine by the Apical Pept1 Amino Acid Transporters (GLYLEUPEPT1tc)
   Glycylleucine [extracellular space] + H+ [extracellular space] -> Glycylleucine [cytosol] + H+ [cytosol]
   Genes: g.31101.CDS.1837 or g.31101.CDS.1027

56. Glycyl-L-methionine transport via ABC system (GLYMETabc)
   ATP [cytosol] + Glycyl-L-methionine [extracellular space] + H2O [cytosol] -> ADP [cytosol] + Glycyl-L-methionine [cytosol] + H+ [cytosol] + phosphate [cytosol]
   Genes: g.31101.CDS.1837 or g.31101.CDS.1027

57. Glycyl-L-phenylalanine transport via ABC system (GLYPHEabc)
   ATP [cytosol] + Glycylphenylalanine [extracellular space] + H2O [cytosol] -> ADP [cytosol] + Glycylphenylalanine [cytosol] + H+ [cytosol] + phosphate [cytosol]
   Genes: g.31101.CDS.1837 or g.31101.CDS.1027

58. Glycyl-L-proline transport via ABC system (GLYPROabc)
   ATP [cytosol] + Glycylproline [extracellular space] + H2O [cytosol] -> ADP [cytosol] + Glycylproline [cytosol] + H+ [cytosol] + phosphate [cytosol]
   Genes: g.31101.CDS.1837 or g.31101.CDS.1027

59. Glycyl-L-tyrosine transport via ABC system (GLYTYRabc)
   ATP [cytosol] + Glycyl-L-tyrosine [extracellular space] + H2O [cytosol] -> ADP [cytosol] + Glycyl-L-tyrosine [cytosol] + H+ [cytosol] + phosphate [cytosol]
   Genes: g.31101.CDS.1837 or g.31101.CDS.1027

60. glycine reversible transport via sodium symport (GLYt4r)
   Glycine [extracellular space] + Sodium [extracellular space] <-> Glycine [cytosol] + Sodium [cytosol]
   Genes: g.31101.CDS.2849

61. guanine transport in via proton symport (GUAt2)
   Guanine [extracellular space] + H+ [extracellular space] -> Guanine [cytosol] + H+ [cytosol]

62. H2O Transport via Diffusion (H2Ot)
   H2O [extracellular space] <-> H2O [cytosol]

63. hydrogen transport (H2td)
   Hydrogen [cytosol] <-> Hydrogen [extracellular space]

64. Heme transport via ABC system (HEMEti), EC 3.6.3.41
   ATP [cytosol] + H2O [cytosol] + Protoheme [extracellular space] -> ADP [cytosol] + H+ [cytosol] + Protoheme [cytosol] + phosphate [cytosol]

65. Mercury (Hg+2) ABC transporter (HG2abc)
   ATP [cytosol] + H2O [cytosol] + Hg2+ [cytosol] -> ADP [cytosol] + H+ [cytosol] + Hg2+ [extracellular space] + phosphate [cytosol]
   Genes: g.31101.CDS.3148 or g.31101.CDS.153 or g.31101.CDS.233 or g.31101.CDS.63 or g.31101.CDS.2847 or g.31101.CDS.803 or g.31101.CDS.1931

66. Hypoxanthine transport irreversible (HYXNti)
   Hypoxanthine [extracellular space] -> Hypoxanthine [cytosol]
   Genes: g.31101.CDS.610

67. L-isoleucine transport via ABC system (ILEabc)
   ATP [cytosol] + H2O [cytosol] + L-isoleucine [extracellular space] -> ADP [cytosol] + H+ [cytosol] + L-isoleucine [cytosol] + phosphate [cytosol]
   Genes: 1203606.4.2426_24.peg or 1203606.4.2427_25.peg or 1203606.4.2428_26.peg or 1203606.4.2429_23.peg or 1203606.4.2430_22.peg

68. L-isoleucine reversible transport via proton symport (ILEt2r)
   H+ [extracellular space] + L-isoleucine [extracellular space] <-> H+ [cytosol] + L-isoleucine [cytosol]
   Genes: g.31101.CDS.2907 or g.31101.CDS.2120

69. Transport of L-Isoleucine  via Sodium Symport (ILEt4)
   L-isoleucine [extracellular space] + Sodium [extracellular space] -> L-isoleucine [cytosol] + Sodium [cytosol]
   Genes: 1203606.4.2061_27.peg

70. Lactulose transport via proton symport (LACTLt)
   H+ [extracellular space] + Lactulose [extracellular space] <-> H+ [cytosol] + Lactulose [cytosol]

71. L-leucine transport via ABC system (LEUabc)
   ATP [cytosol] + H2O [cytosol] + L-leucine [extracellular space] -> ADP [cytosol] + H+ [cytosol] + L-leucine [cytosol] + phosphate [cytosol]
   Genes: 1203606.4.2426_24.peg or 1203606.4.2427_25.peg or 1203606.4.2428_26.peg or 1203606.4.2429_23.peg or 1203606.4.2430_22.peg

72. L-leucine reversible transport via proton symport (LEUt2r)
   H+ [extracellular space] + L-leucine [extracellular space] <-> H+ [cytosol] + L-leucine [cytosol]
   Genes: g.31101.CDS.2907 or g.31101.CDS.2120

73. Transport of L-Leucine via Sodium Symport (LEUt4)
   L-leucine [extracellular space] + Sodium [extracellular space] -> L-leucine [cytosol] + Sodium [cytosol]
   Genes: 1203606.4.2061_27.peg

74. maltohexaose transport via ABC system (MALTHXabc)
   ATP [cytosol] + H2O [cytosol] + Maltohexaose [extracellular space] -> ADP [cytosol] + H+ [cytosol] + Maltohexaose [cytosol] + phosphate [cytosol]
   Genes: g.31101.CDS.2665

75. Maltotriose transport via ABC system (MALTTRabc), EC 3.6.3
   ATP [cytosol] + H2O [cytosol] + maltotriose [extracellular space] -> ADP [cytosol] + H+ [cytosol] + maltotriose [cytosol] + phosphate [cytosol]
   Genes: unknown genes and g.31101.CDS.2665 and unknown gene

76. maltose transport via ABC system (MALTabc), EC 3.6.3.19
   ATP [cytosol] + H2O [cytosol] + Maltose [extracellular space] -> ADP [cytosol] + H+ [cytosol] + Maltose [cytosol] + phosphate [cytosol]
   Genes: (g.31101.CDS.2489 and unknown genes or (g.31101.CDS.2139 or g.31101.CDS.2012) or (unknown gene and g.31101.CDS.2665 and unknown gene)

77. maltose transport via PEP:Pyr PTS (MALTpts)
   Maltose [extracellular space] + Phosphoenolpyruvate [cytosol] -> Maltose 6-phosphate [cytosol] + Pyruvate [cytosol]
   Genes: g.31101.CDS.1052 and g.31101.CDS.572 and g.31101.CDS.1052 and (g.31101.CDS.1948 or g.31101.CDS.2087)

78. mannotriose transport via ABC transporter (MANTRabc)
   ATP [cytosol] + H2O [cytosol] + mannotriose (beta-1,4) [extracellular space] -> ADP [cytosol] + H+ [cytosol] + mannotriose (beta-1,4) [cytosol] + phosphate [cytosol]

79. mannose transport via ABC transporter (MANabc)
   ATP [cytosol] + H2O [cytosol] + D-Mannose [extracellular space] -> ADP [cytosol] + H+ [cytosol] + D-Mannose [cytosol] + phosphate [cytosol]

80. D-mannose transport via PEP:Pyr PTS (MANpts)
   D-Mannose [extracellular space] + Phosphoenolpyruvate [cytosol] -> D-Mannose 6-phosphate [cytosol] + Pyruvate [cytosol]
   Genes: g.31101.CDS.2168 or (g.31101.CDS.2460 and unknown genes and (g.31101.CDS.2087 or g.31101.CDS.1948) and g.31101.CDS.572)

81. L-methionyl-L-alanine transport via ABC system (METALAabc)
   ATP [cytosol] + H2O [cytosol] + L-methionyl-L-alanine [extracellular space] -> ADP [cytosol] + H+ [cytosol] + L-methionyl-L-alanine [cytosol] + phosphate [cytosol]
   Genes: g.31101.CDS.1837 or g.31101.CDS.1027

82. L-methionine transport via ABC system (METabc)
   ATP [cytosol] + H2O [cytosol] + L-methionine [extracellular space] -> ADP [cytosol] + H+ [cytosol] + L-methionine [cytosol] + phosphate [cytosol]
   Genes: 1203606.4.134_23.peg or 1203606.4.2475_23.peg

83. L-methionine reversible transport via proton symport (METt2r)
   H+ [extracellular space] + L-methionine [extracellular space] <-> H+ [cytosol] + L-methionine [cytosol]
   Genes: 1203606.4.386.peg

84. Menaquinone Secretion/ Uptake (Menaquinone 8) (MK8t)
   Menaquinone 8 [cytosol] <-> Menaquinone 8 [extracellular space]

85. mannitol transport via PEP:Pyr PTS (MNLpts)
   D-Mannitol [extracellular space] + Phosphoenolpyruvate [cytosol] -> D-Mannitol 1-phosphate [cytosol] + Pyruvate [cytosol]
   Genes: g.31101.CDS.572 and (g.31101.CDS.2087 or g.31101.CDS.1948) and unknown genes

86. manganese transport in via proton symport (MNt2)
   H+ [extracellular space] + Mn2+ [extracellular space] -> H+ [cytosol] + Mn2+ [cytosol]

87. Nicotinic acid transport in via ABC transporter (NACabc)
   ATP [cytosol] + H2O [cytosol] + Nicotinate [extracellular space] -> ADP [cytosol] + H+ [cytosol] + Nicotinate [cytosol] + phosphate [cytosol]
   Genes: 1203606.4.1470.peg

88. Sodium Proton Antiporter (H:Na Is 1:1) (NAt3_1)
   H+ [extracellular space] + Sodium [cytosol] <-> H+ [cytosol] + Sodium [extracellular space]
   Genes: g.31101.CDS.1935 or (unknown gene and g.31101.CDS.1935)

89. Transport of Ammonium ion (NH4tb), EC 3.2.1.18
   Ammonium [extracellular space] <-> Ammonium [cytosol]

90. O2 Transport (Diffusion) (O2t)
   O2 [extracellular space] <-> O2 [cytosol]

91. Fatty Acid Transport via Diffusion (OCDCAtr)
   octadecanoate (n-C18:0) [extracellular space] <-> octadecanoate (n-C18:0) [cytosol]

92. Lead (Pb+2) ABC transporter (PBt)
   ATP [cytosol] + H2O [cytosol] + Lead [cytosol] -> ADP [cytosol] + H+ [cytosol] + Lead [extracellular space] + phosphate [cytosol]
   Genes: g.31101.CDS.803 or g.31101.CDS.2847 or g.31101.CDS.1931 or g.31101.CDS.3148 or g.31101.CDS.153 or g.31101.CDS.233 or g.31101.CDS.63

93. p-cresol transport via proton symport (PCRESOLt2r)
   H+ [extracellular space] + p-Cresol [extracellular space] <-> H+ [cytosol] + p-Cresol [cytosol]

94. pimelate transport via diffusion, reversible (PIMEtr)
   Pimelate [extracellular space] <-> Pimelate [cytosol]

95. phosphate transport via ABC system (PIabc), EC 3.6.3.27
   ATP [cytosol] + H2O [cytosol] + phosphate [extracellular space] -> ADP [cytosol] + H+ [cytosol] + 2 phosphate [cytosol]
   Genes: g.31101.CDS.2819 and g.31101.CDS.2763 and g.31101.CDS.2677 and g.31101.CDS.2898

96. PIt6b irreversible (PIt6bi)
   H+ [extracellular space] + phosphate [extracellular space] -> H+ [cytosol] + phosphate [cytosol]
   Genes: g.31101.CDS.1364

97. PIt7ir
   3 Sodium [extracellular space] + phosphate [extracellular space] -> 3 Sodium [cytosol] + phosphate [cytosol]
   Genes: g.31101.CDS.1720

98. Pantothenate transport via ECF transporter (PNTOabc)
   ATP [cytosol] + H2O [cytosol] + (R)-Pantothenate [extracellular space] -> ADP [cytosol] + H+ [cytosol] + phosphate [cytosol] + (R)-Pantothenate [cytosol]
   Genes: 1203606.4.1937.peg

99. Pantothenate sodium symporter (PNTOt4)
   Sodium [extracellular space] + (R)-Pantothenate [extracellular space] -> Sodium [cytosol] + (R)-Pantothenate [cytosol]
   Genes: 1203606.4.2712.peg

100. Diphosphate exporter (PPIte)
   Diphosphate [cytosol] -> Diphosphate [extracellular space]
   Genes: g.31101.CDS.1364

101. proline transporter (PROt4r)
   Sodium [extracellular space] + L-proline [extracellular space] <-> Sodium [cytosol] + L-proline [cytosol]
   Genes: g.31101.CDS.2437

102. Putrescine-ABC transport (PTRCabc), EC 3.6.3.31
   ATP [cytosol] + H2O [cytosol] + Putrescine [extracellular space] -> ADP [cytosol] + H+ [cytosol] + phosphate [cytosol] + Putrescine [cytosol]
   Genes: g.31101.CDS.2283 and g.31101.CDS.2583 and (g.31101.CDS.1752 or g.31101.CDS.2708) and unknown genes

103. Pyridoxamine transport via ECF transporter (PYDAMabc)
   ATP [cytosol] + H2O [cytosol] + Pyridoxamine [extracellular space] -> ADP [cytosol] + H+ [cytosol] + phosphate [cytosol] + Pyridoxamine [cytosol]

104. Pyridoxine transport via ECF transporter (PYDXNabc)
   ATP [cytosol] + H2O [cytosol] + Pyridoxine [extracellular space] -> ADP [cytosol] + H+ [cytosol] + phosphate [cytosol] + Pyridoxine [cytosol]

105. Pyridoxal transport via ECF transporter (PYDXabc)
   ATP [cytosol] + H2O [cytosol] + Pyridoxal [extracellular space] -> ADP [cytosol] + H+ [cytosol] + phosphate [cytosol] + Pyridoxal [cytosol]

106. Ubiquinone-8 uptake via ABC transporter (Q8abc)
   ATP [cytosol] + H2O [cytosol] + Ubiquinone-8 [extracellular space] -> ADP [cytosol] + H+ [cytosol] + phosphate [cytosol] + Ubiquinone-8 [cytosol]

107. Riboflavin Transport (ATP Dependent) (RIBFLVt3)
   ATP [cytosol] + H2O [cytosol] + Riboflavin [extracellular space] -> ADP [cytosol] + H+ [cytosol] + phosphate [cytosol] + Riboflavin [cytosol]
   Genes: 1203606.4.366.peg

108. salicin transport via PEP:Pyr PTS (SALCpts)
   Phosphoenolpyruvate [cytosol] + Salicin [extracellular space] -> Pyruvate [cytosol] + Salicin 6-phosphate [cytosol]
   Genes: (g.31101.CDS.1948 or g.31101.CDS.2087) and (g.31101.CDS.2327 or g.31101.CDS.761 or g.31101.CDS.863 or g.31101.CDS.452 or g.31101.CDS.2881 or g.31101.CDS.1025) and g.31101.CDS.572 and (g.31101.CDS.452 or g.31101.CDS.863 or g.31101.CDS.1025 or g.31101.CDS.2881 or g.31101.CDS.2327 or g.31101.CDS.761) and (g.31101.CDS.452 or g.31101.CDS.863 or g.31101.CDS.2881 or g.31101.CDS.1025 or g.31101.CDS.761 or g.31101.CDS.2327)

109. D sorbitol transport via PEPPyr PTS (SBTpts)
   Phosphoenolpyruvate [cytosol] + D-glucitol [extracellular space] -> Pyruvate [cytosol] + D-Sorbitol 6-phosphate [cytosol]
   Genes: g.31101.CDS.572 and unknown genes and (g.31101.CDS.1948 or g.31101.CDS.2087) and unknown gene

110. Siroheme transport via ABC system (SHEMEabc)
   ATP [cytosol] + H2O [cytosol] + Siroheme [extracellular space] -> ADP [cytosol] + H+ [cytosol] + phosphate [cytosol] + Siroheme [cytosol]

111. sulfate transport in via proton symport (SO4t2)
   H+ [extracellular space] + sulfate [extracellular space] <-> H+ [cytosol] + sulfate [cytosol]
   Genes: g.31101.CDS.466

112. spermidine transport via ABC system (SPMDabc), EC 3.6.3.31
   ATP [cytosol] + H2O [cytosol] + Spermidine [extracellular space] -> ADP [cytosol] + H+ [cytosol] + phosphate [cytosol] + Spermidine [cytosol]
   Genes: g.31101.CDS.2583 and g.31101.CDS.2283 and unknown genes and (g.31101.CDS.2708 or g.31101.CDS.1752) and unknown genes

113. stachyose transport via ABC system (import) (STYSabc)
   ATP [cytosol] + H2O [cytosol] + Stachyose [extracellular space] -> ADP [cytosol] + H+ [cytosol] + phosphate [cytosol] + Stachyose [cytosol]

114. succinate transport via proton symport (SUCCt2r)
   H+ [extracellular space] + Succinate [extracellular space] <-> H+ [cytosol] + Succinate [cytosol]

115. sucrose transport via PEP:Pyr PTS (SUCpts), EC 2.7.1.69
   Phosphoenolpyruvate [cytosol] + Sucrose [extracellular space] -> Pyruvate [cytosol] + Sucrose 6-phosphate [cytosol]
   Genes: (g.31101.CDS.2087 or g.31101.CDS.1948) and g.31101.CDS.572 and (g.31101.CDS.2316 or g.31101.CDS.2163) and (g.31101.CDS.2316 or g.31101.CDS.2163)

116. taurine transport via ABC system (TAURabc), EC 3.6.3.36
   ATP [cytosol] + H2O [cytosol] + Taurine [extracellular space] -> ADP [cytosol] + H+ [cytosol] + phosphate [cytosol] + Taurine [cytosol]
   Genes: g.31101.CDS.487

117. Thymidine Transport in via Proton Symport Reversible (THMDt2r)
   H+ [extracellular space] + Thymidine [extracellular space] <-> H+ [cytosol] + Thymidine [cytosol]

118. thiamine transport via ABC system (THMabc)
   ATP [cytosol] + H2O [cytosol] + Thiamin [extracellular space] -> ADP [cytosol] + H+ [cytosol] + phosphate [cytosol] + Thiamin [cytosol]
   Genes: 1203606.4.1627_25.peg or 1203606.4.1628_24.peg or 1203606.4.1629_23.peg or 1203606.4.828_24.peg or 1203606.4.829_23.peg or 1203606.4.830_25.peg

119. Thiamine Transport in via Proton Antiport (THMt3)
   H+ [cytosol] + Thiamin [extracellular space] <-> H+ [extracellular space] + Thiamin [cytosol]
   Genes: g.31101.CDS.1990 or g.31101.CDS.615

120. trehalose transport via PEP:Pyr PTS (TREpts), EC 2.7.1.69
   Phosphoenolpyruvate [cytosol] + Trehalose [extracellular space] -> Pyruvate [cytosol] + alpha,alpha-Trehalose 6-phosphate [cytosol]
   Genes: g.31101.CDS.572 and g.31101.CDS.2542 and (g.31101.CDS.2087 or g.31101.CDS.1948) and g.31101.CDS.2542

121. L-tryptophan reversible transport via proton symport (TRPt2r)
   H+ [extracellular space] + L-tryptophan [extracellular space] <-> H+ [cytosol] + L-tryptophan [cytosol]

122. L-tyrosine reversible transport via proton symport (TYRt2r)
   H+ [extracellular space] + L-tyrosine [extracellular space] <-> H+ [cytosol] + L-tyrosine [cytosol]

123. uracil transport in via proton symport (URAt2)
   H+ [extracellular space] + uracil [extracellular space] -> H+ [cytosol] + uracil [cytosol]
   Genes: g.31101.CDS.1990 or g.31101.CDS.615

124. L-valine transport via ABC system (VALabc)
   ATP [cytosol] + H2O [cytosol] + L-valine [extracellular space] -> ADP [cytosol] + H+ [cytosol] + phosphate [cytosol] + L-valine [cytosol]
   Genes: 1203606.4.2426_24.peg or 1203606.4.2427_25.peg or 1203606.4.2428_26.peg or 1203606.4.2429_23.peg or 1203606.4.2430_22.peg

125. L-valine reversible transport via proton symport (VALt2r)
   H+ [extracellular space] + L-valine [extracellular space] <-> H+ [cytosol] + L-valine [cytosol]
   Genes: g.31101.CDS.2907 or g.31101.CDS.2120

126. L-Valine Transport in via Sodium Symport (VALt4)
   Sodium [extracellular space] + L-valine [extracellular space] -> Sodium [cytosol] + L-valine [cytosol]
   Genes: 1203606.4.2061_27.peg

127. xanthine transport in via proton symport (XANt2)
   H+ [extracellular space] + Xanthine [extracellular space] -> H+ [cytosol] + Xanthine [cytosol]
   Genes: 1203606.4.1532.peg

128. D-xylose transport via ABC system (XYLabc)
   ATP [cytosol] + H2O [cytosol] + aldehydo-D-xylose [extracellular space] -> ADP [cytosol] + H+ [cytosol] + phosphate [cytosol] + aldehydo-D-xylose [cytosol]

129. D-Xylose Reversible Transport (XYLt)
   aldehydo-D-xylose [extracellular space] <-> aldehydo-D-xylose [cytosol]
   Genes: g.31101.CDS.2217

130. zinc transport via ABC system (ZNabc), EC 3.6.3.5
   ATP [cytosol] + H2O [cytosol] + Zinc [extracellular space] -> ADP [cytosol] + H+ [cytosol] + phosphate [cytosol] + Zinc [cytosol]
   Genes: g.31101.CDS.2156 and g.31101.CDS.2505 and g.31101.CDS.2278

131. Major Facilitator (Mfs) Tcdb:2.A.18.6.3 (r1144)
   L-glutamate [extracellular space] + Sodium [extracellular space] -> L-glutamate [cytosol] + Sodium [cytosol]
   Genes: g.31101.CDS.3138 or g.31101.CDS.2723 or g.31101.CDS.28

132. Major Facilitator(MFS) TCDB:2.A.1.14.6 (r2137)
   Chloride [extracellular space] <-> Chloride [cytosol]

133. Copper transport via ABC system (Cuabc), EC 3.6.3.4
   ATP [cytosol] + Cu2+ [extracellular space] + H2O [cytosol] -> ADP [cytosol] + Cu2+ [cytosol] + H+ [cytosol] + phosphate [cytosol]
   Genes: g.31101.CDS.63 or g.31101.CDS.233 or g.31101.CDS.153 or g.31101.CDS.3148 or g.31101.CDS.1931 or g.31101.CDS.803 or g.31101.CDS.2847

134. Copper export via ATPase (Cut1), EC 3.6.3, 3.6.3.4
   ATP [cytosol] + Cu2+ [cytosol] + H2O [cytosol] -> ADP [cytosol] + Cu2+ [extracellular space] + H+ [cytosol] + phosphate [cytosol]
   Genes: g.31101.CDS.2847 or g.31101.CDS.803 or g.31101.CDS.1931 or g.31101.CDS.3148 or g.31101.CDS.153 or g.31101.CDS.233 or g.31101.CDS.63

135. Folate Transport by ABCa11 (FOLABCCte)
   ATP [cytosol] + Folate [cytosol] + H2O [cytosol] -> ADP [cytosol] + Folate [extracellular space] + H+ [cytosol] + phosphate [cytosol]
   Genes: 1203606.4.1484_25.peg or 1203606.4.2822_27.peg or 1203606.4.2823_27.peg or 1203606.4.2824_26.peg

136. Folate Transport via Proton Symport (FOLt)
   Folate [extracellular space] + H+ [extracellular space] <-> Folate [cytosol] + H+ [cytosol]

137. potassium transport via uniport reversible (facilitated diffusion) (Kt1r)
   potassium [extracellular space] <-> potassium [cytosol]

138. potassium proton antiporter irreversible (Kt3)
   H+ [extracellular space] + potassium [cytosol] -> H+ [cytosol] + potassium [extracellular space]
   Genes: g.31101.CDS.2272 or g.31101.CDS.2065

139. magnesium transport via ABC system (MG2abc), EC 3.6.3.2
   ATP [cytosol] + H2O [cytosol] + magnesium [extracellular space] -> ADP [cytosol] + H+ [cytosol] + magnesium [cytosol] + phosphate [cytosol]

140. magnesium transport in/out via permease (no H+) (MGt5)
   magnesium [cytosol] <-> magnesium [extracellular space]
   Genes: g.31101.CDS.2364

141. D-ribose transport out via ABC system (RIBABCte)
   ATP [cytosol] + H2O [cytosol] + D-ribose [cytosol] -> ADP [cytosol] + H+ [cytosol] + phosphate [cytosol] + D-ribose [extracellular space]
   Genes: (g.31101.CDS.850 or g.31101.CDS.1880) and g.31101.CDS.1805 and (g.31101.CDS.1369 or g.31101.CDS.1294 or g.31101.CDS.214) and (g.31101.CDS.385 or g.31101.CDS.1487 or g.31101.CDS.2912)

142. D-ribose transport via ABC system (RIBabc), EC 3.6.3.17
   ATP [cytosol] + H2O [cytosol] + D-ribose [extracellular space] -> ADP [cytosol] + H+ [cytosol] + phosphate [cytosol] + D-ribose [cytosol]
   Genes: (g.31101.CDS.1294 or g.31101.CDS.214 or g.31101.CDS.1369) and (g.31101.CDS.2912 or g.31101.CDS.1487 or g.31101.CDS.385) and (g.31101.CDS.1880 or g.31101.CDS.850) and g.31101.CDS.1805

Genes: g.31101.CDS.2087, g.31101.CDS.1948, g.31101.CDS.572, g.31101.CDS.1750, g.31101.CDS.777, 1203606.4.1555_55.peg, 1203606.4.1556_56.peg, 1203606.4.1557_54.peg, g.31101.CDS.1837, g.31101.CDS.1027, g.31101.CDS.1990, g.31101.CDS.615, g.31101.CDS.863, g.31101.CDS.452, g.31101.CDS.1025, g.31101.CDS.2881, g.31101.CDS.761, g.31101.CDS.2327, g.31101.CDS.2489, g.31101.CDS.2139, g.31101.CDS.2012, g.31101.CDS.1722, g.31101.CDS.1264, g.31101.CDS.1391, g.31101.CDS.1061, 1203606.4.1811_16.peg, g.31101.CDS.1477, g.31101.CDS.1023, g.31101.CDS.1931, g.31101.CDS.2847, g.31101.CDS.803, g.31101.CDS.63, g.31101.CDS.233, g.31101.CDS.153, g.31101.CDS.3148, g.31101.CDS.2364, g.31101.CDS.0, g.31101.CDS.2516, g.31101.CDS.1805, g.31101.CDS.850, g.31101.CDS.1880, g.31101.CDS.1369, g.31101.CDS.1294, g.31101.CDS.214, g.31101.CDS.1487, g.31101.CDS.2912, g.31101.CDS.385, g.31101.CDS.3100, g.31101.CDS.1120, g.31101.CDS.1958, g.31101.CDS.2117, g.31101.CDS.378, g.31101.CDS.1110, g.31101.CDS.1400, 1203606.4.1484_25.peg, 1203606.4.2822_27.peg, 1203606.4.2823_27.peg, 1203606.4.2824_26.peg, g.31101.CDS.239, g.31101.CDS.2314, g.31101.CDS.655, g.31101.CDS.2377, g.31101.CDS.1610, g.31101.CDS.1053, g.31101.CDS.2848, g.31101.CDS.1192, g.31101.CDS.2872, g.31101.CDS.1052, g.31101.CDS.3138, g.31101.CDS.28, g.31101.CDS.2723, g.31101.CDS.2485, g.31101.CDS.2849, g.31101.CDS.610, 1203606.4.2426_24.peg, 1203606.4.2427_25.peg, 1203606.4.2428_26.peg, 1203606.4.2429_23.peg, 1203606.4.2430_22.peg, g.31101.CDS.2907, g.31101.CDS.2120, 1203606.4.2061_27.peg, g.31101.CDS.2272, g.31101.CDS.2065, g.31101.CDS.2665, g.31101.CDS.2168, g.31101.CDS.2460, 1203606.4.134_23.peg, 1203606.4.2475_23.peg, 1203606.4.386.peg, 1203606.4.1470.peg, g.31101.CDS.1935, g.31101.CDS.2819, g.31101.CDS.2763, g.31101.CDS.2677, g.31101.CDS.2898, g.31101.CDS.1364, g.31101.CDS.1720, 1203606.4.1937.peg, 1203606.4.2712.peg, g.31101.CDS.2437, g.31101.CDS.2283, g.31101.CDS.2583, g.31101.CDS.1752, g.31101.CDS.2708, 1203606.4.366.peg, g.31101.CDS.466, g.31101.CDS.2316, g.31101.CDS.2163, g.31101.CDS.487, 1203606.4.1627_25.peg, 1203606.4.1628_24.peg, 1203606.4.1629_23.peg, 1203606.4.828_24.peg, 1203606.4.829_23.peg, 1203606.4.830_25.peg, g.31101.CDS.2542, 1203606.4.1532.peg, g.31101.CDS.2217, g.31101.CDS.2156, g.31101.CDS.2505, g.31101.CDS.2278